# Protein biosynthesis > aminoacyl-tRNA synthetase activities > phenylalanine-tRNA ligase heterodimer

Organism: Brassica oleracea
Source: MapMan bin assignment (PLAZA 5.0)

Protein biosynthesis > aminoacyl-tRNA synthetase activities > phenylalanine-tRNA ligase heterodimer > subunit alpha (2):
BolC8t51687H BolC4t26677H

Protein biosynthesis > aminoacyl-tRNA synthetase activities > phenylalanine-tRNA ligase heterodimer > subunit beta (1):
- BolC9t58950H

Identifier: 17.2.16
Parent bin: Protein biosynthesis > aminoacyl-tRNA synthetase activities
Child terms with annotated genes: Protein biosynthesis > aminoacyl-tRNA synthetase activities > phenylalanine-tRNA ligase heterodimer > subunit alpha (2); Protein biosynthesis > aminoacyl-tRNA synthetase activities > phenylalanine-tRNA ligase heterodimer > subunit beta (1)
